A KEGG organism pathway
Organism: Micrococcus yunnanensis (Prokaryotes > Bacteria > Actinomycetota > Micrococcus)
Projected from a reference pathway through KEGG orthologs, so not all of it need apply to this organism.
Only part of this genome's gene assignments is listed here.

[Reaction sequence 1 (genes listed for only part of it)]
Step 1: L-Glutamate => L-Glutamyl-tRNA(Glu). tRNA(Glu) + L-Glutamate + ATP <=> L-Glutamyl-tRNA(Glu) + Diphosphate + AMP (R05578, EC 6.1.1.17). Catalysed by glutamyl-tRNA synthetase: gluQRS (M8233_01135), gltX (M8233_04055).
Step 2: L-Glutamyl-tRNA(Glu) => (S)-4-Amino-5-oxopentanoate. L-Glutamyl-tRNA(Glu) + NADPH + H+ <=> (S)-4-Amino-5-oxopentanoate + tRNA(Glu) + NADP+ (R04109, EC 1.2.1.70). Catalysed by glutamyl-tRNA reductase: M8233_07280.
Step 3: (S)-4-Amino-5-oxopentanoate => 5-Aminolevulinate. 5-Aminolevulinate <=> (S)-4-Amino-5-oxopentanoate (R02272, EC 5.4.3.8). Catalysed by glutamate-1-semialdehyde 2,1-aminomutase: hemL (M8233_07225).
Step 4: 5-Aminolevulinate => Porphobilinogen. 2 5-Aminolevulinate <=> Porphobilinogen + 2 H2O (R00036, EC 4.2.1.24). Catalysed by porphobilinogen synthase: hemB (M8233_07230).
Step 5: Porphobilinogen => Hydroxymethylbilane. 4 Porphobilinogen + H2O <=> Hydroxymethylbilane + 4 Ammonia (R00084, EC 2.5.1.61). Catalysed by hydroxymethylbilane synthase: hemC (M8233_07255).
Step 6: Hydroxymethylbilane => Uroporphyrinogen III. Reaction R03165.
Step 7: Uroporphyrinogen III => Coproporphyrinogen III. Uroporphyrinogen III <=> Coproporphyrinogen III + 4 CO2 (R03197, EC 4.1.1.37). Catalysed by uroporphyrinogen decarboxylase: hemE (M8233_07275).
Step 8: Coproporphyrinogen III => Protoporphyrinogen IX. Reaction R03220 or R06895.
Step 9: Protoporphyrinogen IX => Protoporphyrin. Protoporphyrinogen IX + 3 Oxygen <=> Protoporphyrin + 3 Hydrogen peroxide (R03222, EC 1.3.3.4). Catalysed by protoporphyrinogen/coproporphyrinogen III oxidase: M8233_07270.
Step 10: Protoporphyrin => Heme. Protoporphyrin + Fe2+ <=> Heme + 2 H+ (R00310, EC 4.98.1.1). Catalysed by protoporphyrin/coproporphyrin ferrochelatase: M8233_07260.

[Reaction sequence 2 (genes listed for only part of it)]
Step 1: L-Glutamyl-tRNA(Glu) => (S)-4-Amino-5-oxopentanoate. Reaction R04109 (M8233_07280), as in step 2 of reaction sequence 1.
Step 2: (S)-4-Amino-5-oxopentanoate => 5-Aminolevulinate. Reaction R02272 (hemL), as in step 3 of reaction sequence 1.
Step 3: 5-Aminolevulinate => Porphobilinogen. Reaction R00036 (hemB), as in step 4 of reaction sequence 1.
Step 4: Porphobilinogen => Hydroxymethylbilane. Reaction R00084 (hemC), as in step 5 of reaction sequence 1.
Step 5: Hydroxymethylbilane => Uroporphyrinogen III. Reaction R03165.
Step 6: Uroporphyrinogen III => Precorrin 2. 2 S-Adenosyl-L-methionine + Uroporphyrinogen III <=> 2 S-Adenosyl-L-homocysteine + Precorrin 2 (R03194, EC 2.1.1.107). Catalysed by uroporphyrin-III C-methyltransferase / precorrin-2 dehydrogenase / sirohydrochlorin ferrochelatase: cobA (M8233_04675).
Step 7: Precorrin 2 => Sirohydrochlorin. Precorrin 2 + NAD+ <=> Sirohydrochlorin + NADH + H+ (R03947, EC 1.3.1.76). Catalysed by uroporphyrin-III C-methyltransferase / precorrin-2 dehydrogenase / sirohydrochlorin ferrochelatase: cobA.
Step 8: Sirohydrochlorin => Siroheme. Siroheme + 2 H+ <=> Fe2+ + Sirohydrochlorin (R02864, EC 4.99.1.4). Catalysed by uroporphyrin-III C-methyltransferase / precorrin-2 dehydrogenase / sirohydrochlorin ferrochelatase: cobA.

[Reaction sequence 3 (genes listed for only part of it)]
Step 1: L-Glutamyl-tRNA(Glu) => (S)-4-Amino-5-oxopentanoate. Reaction R04109 (M8233_07280), as in step 2 of reaction sequence 1.
Step 2: (S)-4-Amino-5-oxopentanoate => 5-Aminolevulinate. Reaction R02272 (hemL), as in step 3 of reaction sequence 1.
Step 3: 5-Aminolevulinate => Porphobilinogen. Reaction R00036 (hemB), as in step 4 of reaction sequence 1.
Step 4: Porphobilinogen => Hydroxymethylbilane. Reaction R00084 (hemC), as in step 5 of reaction sequence 1.
Step 5: Hydroxymethylbilane => Uroporphyrinogen III. Reaction R03165.
Step 6: Uroporphyrinogen III => Coproporphyrinogen III. Reaction R03197 (hemE), as in step 7 of reaction sequence 1.
Step 7: Coproporphyrinogen III => Coproporphyrin III. Coproporphyrinogen III + 3 Oxygen <=> Coproporphyrin III + 3 Hydrogen peroxide (R04178, EC 1.3.3.15). Catalysed by protoporphyrinogen/coproporphyrinogen III oxidase: M8233_07270.
Step 8: Coproporphyrin III => Fe-coproporphyrin III. Fe-coproporphyrin III + 2 H+ <=> Coproporphyrin III + Fe2+ (R11329, EC 4.99.1.9). Catalysed by protoporphyrin/coproporphyrin ferrochelatase: M8233_07260.
Step 9: Fe-coproporphyrin III => Heme. Reaction R11522.

[Further reactions]
* N1-(5-Phospho-alpha-D-ribosyl)-5,6-dimethylbenzimidazole => alpha-Ribazole. N1-(5-Phospho-alpha-D-ribosyl)-5,6-dimethylbenzimidazole + H2O <=> alpha-Ribazole + Orthophosphate (R04594, EC 3.1.3.73). Catalysed by ribonuclease H / adenosylcobalamin/alpha-ribazole phosphatase: M8233_04435.
* Uroporphyrinogen I => Coproporphyrinogen I. Uroporphyrinogen I <=> Coproporphyrinogen I + 4 CO2 (R04972, EC 4.1.1.37). Catalysed by uroporphyrinogen decarboxylase: hemE.
* Fe2+ => Fe3+. Oxygen + 4 Fe2+ + 4 H+ <=> 4 Fe3+ + 2 H2O (R00078, EC 1.16.3.1). Catalysed by multicopper oxidase: M8233_03015.
* Heme => Heme O. Heme + H2O + trans,trans-Farnesyl diphosphate <=> Heme O + Diphosphate (R07411, EC 2.5.1.141). Catalysed by heme o synthase: M8233_05410.
* Heme O => Heme A. Heme O + H2O + 2 Acceptor <=> Heme A + 2 Reduced acceptor (R07412, EC 1.17.99.9). Catalysed by heme a synthase: M8233_05415.

This pathway is Porphyrin metabolism - Micrococcus yunnanensis.
KEGG pathway myu00860
Class: Metabolism > Metabolism of cofactors and vitamins
